FAD biosynthesis in Cyclobacterium lianum

Class: Cofactor biosynthesis. Proteins placed by automatic annotation (unreviewed entries).

Sub-pathway: FAD from FMN
Step 1 of 1: FAD synthase (EC 2.7.7.2); riboflavin kinase (EC 2.7.1.26). Genes: SAMN04488057_104370 (A0A1M7MMX4)
  FMN + ATP + H(+) = FAD + diphosphate [RHEA:17237]
  riboflavin + ATP = FMN + ADP + H(+) [RHEA:14357]
